Pathway: Plant hormone signal transduction - Bathycoccus prasinos
KEGG pathway bpg04075
Organism: Bathycoccus prasinos (Eukaryotes > Plants > Green algae > Mamiellophyceae)
Derived from the reference map by orthology, which does not show that the pathway is active here.
Class: Environmental Information Processing > Signal transduction

[Interactions and regulation (reference wiring, genes placed by orthology)]
* Bathy01g05570 [AHP] activates Bathy15g00870 [ARR-B] by phosphorylation.
* Bathy02g01830 [CPK]/Bathy09g03620 [CPK] activates Bathy01g02790 [glnA] by phosphorylation.
* Bathy05g01430 [PMA1] is linked to H+ (relation type not given).

[Genes]
* Bathy10g00490: hypothetical protein [K14512; EC 2.7.11.24]
* Bathy05g01430: plasma-membrane proton-efflux P-type ATPase [K01535; EC 7.1.2.1]
* Bathy01g05570: hypothetical protein [K14490]
* Bathy15g00870: type-b response regulator [K14491]
* Bathy08g01350: hypothetical protein [K14498; EC 2.7.11.1]
* Bathy14g00730: hypothetical protein [K14498; EC 2.7.11.1]
* Bathy07g03530: hypothetical protein [K14510; EC 2.7.11.1]
* Bathy01g04000: calmodulin [K02183]
* Bathy09g01380: hypothetical protein [K02183]
* Bathy02g01830: hypothetical protein [K13412; EC 2.7.11.1]
* Bathy09g03620: hypothetical protein [K13412; EC 2.7.11.1]
* Bathy01g02790: glutamine synthetase catalytic region [K01915; EC 6.3.1.2]
